TCA cycle in Methylorubrum extorquens AM1

Genome GCF_000022685.1 (Alphaproteobacteria); 11 of 16 orthologous groups present.

- GltA, Citrate synthase (COG0372; EC 2.3.3.16): MEXAM1_RS24290 (WP_003603897.1, 429 aa)
- AcnA, Aconitase A (COG1048; EC 4.2.1.3): MEXAM1_RS13305 (WP_004446828.1, 899 aa)
- Icd, Isocitrate dehydrogenase (COG0538; EC 1.1.1.42): MEXAM1_RS15825 (WP_003597941.1, 404 aa)
- LeuB, Isocitrate dehydrogenase (COG0473; EC 1.1.1.42): MEXAM1_RS11795 (WP_015822890.1, 369 aa), MEXAM1_RS24325 (WP_003601256.1, 359 aa)
- SucA, 2-oxoglutarate dehydrogenase complex, dehydrogenase (E1) component (COG0567; EC 1.2.4.2): MEXAM1_RS07390 (WP_003599895.1, 996 aa)
- SucD, Succinyl-CoA synthetase, alpha subunit (COG0074; EC 6.2.1.5): MEXAM1_RS07385 (WP_003599893.1, 295 aa), MEXAM1_RS08280 (WP_003597632.1, 296 aa)
- SucC, Succinyl-CoA synthetase, beta subunit (COG0045; EC 6.2.1.5): MEXAM1_RS07380 (WP_003599892.1, 398 aa), MEXAM1_RS08275 (WP_003597633.1, 390 aa)
- SdhA, Succinate dehydrogenase, flavoprotein subunit (COG1053; EC 1.3.5.1): MEXAM1_RS16880 (WP_003607123.1, 582 aa), MEXAM1_RS18220 (WP_004446645.1, 605 aa)
- SdhB/FrdB, Succinate dehydrogenase, Fe-S protein subunit (COG0479; EC 1.3.5.1): MEXAM1_RS18230 (WP_004446642.1, 274 aa)
- FumC, Fumarase hydratase, class II (COG0114; EC 4.2.1.2): MEXAM1_RS06390 (WP_003601902.1, 513 aa), MEXAM1_RS13445 (WP_003597776.1, 472 aa)
- Mdh, Malate dehydrogenase (COG0039; EC 1.1.1.37): MEXAM1_RS07375 (WP_003599890.1, 320 aa)
Not found in this genome: AcnB (COG1049), IcdM (COG2838), TtdA (COG1951), FumA (COG1838), AllD (COG2055)
